A KEGG organism pathway
Organism: Rhizobium binxianense (Prokaryotes > Bacteria > Alphaproteobacteria > Rhizobium)
Projected from a reference pathway through KEGG orthologs, so not all of it need apply to this organism.

[Reaction sequence 1]
1) GDP-mannose => GDP-4-dehydro-6-deoxy-D-mannose. GDP-mannose <=> GDP-4-dehydro-6-deoxy-D-mannose + H2O (R00888, EC 4.2.1.47). Catalysed by GDPmannose 4,6-dehydratase: gmd (PO860_02105).
2) GDP-4-dehydro-6-deoxy-D-mannose => GDP-L-fucose. GDP-L-fucose + NADP+ <=> GDP-4-dehydro-6-deoxy-D-mannose + NADPH + H+ (R05692, EC 1.1.1.271). Catalysed by GDP-L-fucose synthase: PO860_02110.

[Further reactions]
- D-Mannose 1-phosphate => GDP-mannose. GTP + D-Mannose 1-phosphate <=> Diphosphate + GDP-mannose (R00885, EC 2.7.7.13). Catalysed by mannose-1-phosphate guanylyltransferase: PO860_15465.
- D-Fructose => D-Fructose 6-phosphate. ATP + D-Fructose <=> ADP + D-Fructose 6-phosphate (R00760, EC 2.7.1.4). Catalysed by fructokinase: PO860_00665.
- D-Fructose 1,6-bisphosphate => D-Fructose 6-phosphate. D-Fructose 1,6-bisphosphate + H2O <=> D-Fructose 6-phosphate + Orthophosphate (R00762, EC 3.1.3.11). Catalysed by fructose-1,6-bisphosphatase I: PO860_13070.
- D-Fructose 6-phosphate <=> D-Fructose 1,6-bisphosphate. Diphosphate + D-Fructose 6-phosphate <=> Orthophosphate + D-Fructose 1,6-bisphosphate (R00764, EC 2.7.1.90). Catalysed by diphosphate-dependent phosphofructokinase: PO860_13520.
- D-Fructose 1,6-bisphosphate <=> D-Glyceraldehyde 3-phosphate. D-Fructose 1,6-bisphosphate <=> Glycerone phosphate + D-Glyceraldehyde 3-phosphate (R01068, EC 4.1.2.13). Catalysed by fructose-bisphosphate aldolase, class I: PO860_16825; fructose-bisphosphate aldolase, class II: fba (PO860_13065).
- D-Glyceraldehyde 3-phosphate <=> Glycerone phosphate (R01015, EC 5.3.1.1). Catalysed by triosephosphate isomerase (TIM): tpiA (PO860_09365).
- D-Fructose 1-phosphate <=> Glycerone phosphate + D-Glyceraldehyde (R02568, EC 4.1.2.13). Catalysed by fructose-bisphosphate aldolase, class I: PO860_16825; fructose-bisphosphate aldolase, class II: fba.
- D-Mannose => D-Mannose 6-phosphate. Protein N(pi)-phospho-L-histidine + D-Mannose <=> Protein histidine + D-Mannose 6-phosphate (R02630, EC 2.7.1.191). Catalysed by mannose PTS system EIIA component: PO860_20435.
- 1,4-beta-D-Mannan => D-Mannose. 1,4-beta-D-Mannan + (n-1) H2O <=> n D-Mannose (R01332, EC 3.2.1.78). Catalysed by mannan endo-1,4-beta-mannosidase: PO860_03695.
- 2,4-Diketo-3-deoxy-L-fuconate => (S)-Lactate. 2,4-Diketo-3-deoxy-L-fuconate + H2O <=> (S)-Lactate + Pyruvate (R10691, EC 3.7.1.26). Catalysed by 2,4-didehydro-3-deoxy-L-rhamnonate hydrolase: PO860_20350.
- D-Sorbitol <=> D-Fructose. D-Sorbitol + NAD+ <=> D-Fructose + NADH + H+ (R00875, EC 1.1.1.-). Catalysed by galactitol 2-dehydrogenase / sorbitol dehydrogenase: PO860_01330, PO860_01355.
- alpha-D-Glucose <=> D-Fructose (R00878, EC 5.3.1.5). Catalysed by xylose isomerase: xylA (PO860_17665).
- L-Fucose => L-Fucono-1,5-lactone. L-Fucose + NAD+ <=> L-Fucono-1,5-lactone + NADH + H+ (R08926, EC 1.1.1.122). Catalysed by D-threo-aldose 1-dehydrogenase: PO860_00760, PO860_12990, PO860_13010.
- alpha-L-Fucopyranose <=> beta-L-Fucopyranose (R10764, EC 5.1.3.29). Catalysed by L-fucose mutarotase: PO860_00595, PO860_00755.
- Mannitol <=> D-Fructose. Mannitol + NAD+ <=> D-Fructose + NADH + H+ (R00868, EC 1.1.1.67). Catalysed by mannitol 2-dehydrogenase: PO860_17820.
- D-Mannitol 1-phosphate <=> Mannitol. D-Mannitol 1-phosphate + H2O <=> Mannitol + Orthophosphate (R02167, EC 3.1.3.22). Catalysed by mannitol-1-/sugar-/sorbitol-6-phosphatase: PO860_05895, PO860_07240.

The pathway described above: Fructose and mannose metabolism - Rhizobium binxianense
KEGG pathway rbin00051
Class: Metabolism > Carbohydrate metabolism

[Modules complete in this genome]
- GDP-L-Fuc biosynthesis, GDP-Man => GDP-L-Fuc (M01016)
